L-tryptophan biosynthesis in Acinetobacter higginsii

Class: Amino-acid biosynthesis. Proteins placed by automatic annotation (unreviewed entries).

Sub-pathway: L-tryptophan from chorismate
Step 1 of 5: anthranilate synthase (EC 4.1.3.27). Genes: trpE (F902_00388, N9RW36)
  chorismate + L-glutamine = anthranilate + pyruvate + L-glutamate + H(+) [RHEA:21732]
Step 2 of 5: anthranilate phosphoribosyltransferase (EC 2.4.2.18). Genes: trpD (F902_01590, N9T5K9)
  N-(5-phospho-beta-D-ribosyl)anthranilate + diphosphate = 5-phospho-alpha-D-ribose 1-diphosphate + anthranilate [RHEA:11768]
Step 3 of 5: phosphoribosylanthranilate isomerase (EC 5.3.1.24). Genes: trpF (F902_04027, N9R554)
  N-(5-phospho-beta-D-ribosyl)anthranilate = 1-(2-carboxyphenylamino)-1-deoxy-D-ribulose 5-phosphate [RHEA:21540]
Step 4 of 5: indole-3-glycerol-phosphate synthase (EC 4.1.1.48). Genes: trpC (F902_01589, N9SW84)
  1-(2-carboxyphenylamino)-1-deoxy-D-ribulose 5-phosphate + H(+) = (1S,2R)-1-C-(indol-3-yl)glycerol 3-phosphate + CO2 + H2O [RHEA:23476]
Step 5 of 5: tryptophan synthase (EC 4.2.1.20). Genes: trpA (F902_04019, N9SPX5), trpB (F902_02352, N9T2M7), trpB (F902_04026, N9THD6)
  (1S,2R)-1-C-(indol-3-yl)glycerol 3-phosphate + L-serine = D-glyceraldehyde 3-phosphate + L-tryptophan + H2O [RHEA:10532]
